ammonium transport

Organism: Saccharum spontaneum
Source: WildsugarcaneCyc enzyme list, placed on PMN pathways by enzyme name (computationally predicted pathway/genome database)

Steps:
1. ammonium [out] => ammonium [in] (RXN-9615)
   enzyme: ammonium transporter, encoded by SSPON.03G0002070-1A, SSPON.01G0007620-1P, SSPON.01G0007620-3D, SSPON.03G0002070-2B, SSPON.03G0003380-1P, SSPON.03G0003380-2P, SSPON.03G0002070-1P, SSPON.03G0002070-3C, SSPON.01G0007620-2B, SSPON.03G0003380-4D, SSPON.03G0002070-4D, SSPON.01G0007620-1A

Genes (12): SSPON.03G0002070-1A, SSPON.01G0007620-1P, SSPON.01G0007620-3D, SSPON.03G0002070-2B, SSPON.03G0003380-1P, SSPON.03G0003380-2P, SSPON.03G0002070-1P, SSPON.03G0002070-3C, SSPON.01G0007620-2B, SSPON.03G0003380-4D, SSPON.03G0002070-4D, SSPON.01G0007620-1A

Identifier: PWY-5986
Pathway class: Nitrogen Compound Metabolism; Transport
Evidence in the reference record: experimental
References: PMID 17026539

Summary (from the reference record of this pathway):
Ammonium transport is necessary to transport ammonium from the soil into the root plasma. They play a role in making available ammonium for several metabolic processes, like the conversion of glycine to serine in the photorespiratory nitrogen cycle, deamination of pheylalanine, and degradation of amino acids. The protonated form of ammonium is the one that is available from the soil. It is common in the cytosol, mitochondria, vacoules and in the phloem and xylem of plants. Physiological studies have shown that there are two types of ammonium transporters, HAT and LAT i.e high and low affinity transporters in plants [PMID 1261225]. The expression of these transporters in shoots and roots indicate that they could be involved in intracellular transport within the plant in addition to transporting ammonium from the soil across the root plasma membrane [PMID 14701935]. These are transmembrane proteins belonging to ammonium transporter/methylamine permease/rhesus (AMT/MEP/Rh) protein family, present in all organisms [PMID 17026539].
